DTDP-L-rhamnose biosynthesis in Croceicoccus marinus

Class: Carbohydrate biosynthesis. Proteins placed by automatic annotation (unreviewed entries).

Member: dTDP-4-dehydrorhamnose 3,5-epimerase (EC 5.1.3.13). Genes: A9D14_11610 (A0A1Z1FD33)
  dTDP-4-dehydro-6-deoxy-alpha-D-glucose = dTDP-4-dehydro-beta-L-rhamnose [RHEA:16969]
Member: dTDP-4-dehydrorhamnose reductase (EC 1.1.1.133). Genes: A9D14_11615 (A0A1Z1FD70)
  dTDP-beta-L-rhamnose + NADP(+) = dTDP-4-dehydro-beta-L-rhamnose + NADPH + H(+) [RHEA:21796]
